Flagellar assembly - Actinobacillus indolicus
KEGG pathway aio02040
Organism: Actinobacillus indolicus (Prokaryotes > Bacteria > other Gammaproteobacteria > Actinobacillus)
Genes are placed on KEGG's reference pathway by orthology. The organism may not use every step.
Class: Cellular Processes > Cell motility

## Genes
EXH44_04055: amino acid ABC transporter substrate-binding protein [K02424]
rpoD (EXH44_03805): RNA polymerase sigma factor RpoD [K03086]
